Pathway: Pentose phosphate pathway - Gloeobacter kilaueensis
KEGG pathway glj00030
Organism: Gloeobacter kilaueensis (Prokaryotes > Bacteria > Cyanobacteriota > Gloeobacter)
Derived from the reference map by orthology, which does not show that the pathway is active here.
Class: Metabolism > Carbohydrate metabolism

Pentose phosphate pathway (Pentose phosphate cycle) (module M00004, complete in this genome)
(1) beta-D-Glucose 6-phosphate => D-Glucono-1,5-lactone 6-phosphate. beta-D-Glucose 6-phosphate + NADP+ <=> D-Glucono-1,5-lactone 6-phosphate + NADPH + H+ (R02736, EC 1.1.1.363, 1.1.1.49). Catalysed by glucose-6-phosphate 1-dehydrogenase: zwf (GKIL_3562), zwf (GKIL_4244). Alternatively: beta-D-Glucose 6-phosphate + NAD+ <=> D-Glucono-1,5-lactone 6-phosphate + NADH + H+ (R10907, EC 1.1.1.363). Catalysed by glucose-6-phosphate 1-dehydrogenase: zwf.
(2) D-Glucono-1,5-lactone 6-phosphate => 6-Phospho-D-gluconate. D-Glucono-1,5-lactone 6-phosphate + H2O <=> 6-Phospho-D-gluconate (R02035, EC 3.1.1.31). Catalysed by 6-phosphogluconolactonase: pgl (GKIL_3564), pgl (GKIL_4241).
(3) 6-Phospho-D-gluconate => D-Ribulose 5-phosphate. 6-Phospho-D-gluconate + NADP+ <=> D-Ribulose 5-phosphate + CO2 + NADPH + H+ (R01528, EC 1.1.1.44). Catalysed by 6-phosphogluconate dehydrogenase: gnd (GKIL_1242), gnd (GKIL_4245). Alternatively: 6-Phospho-D-gluconate + NAD+ <=> D-Ribulose 5-phosphate + CO2 + NADH + H+ (R10221, EC 1.1.1.343). Catalysed by 6-phosphogluconate dehydrogenase: gnd.
(4) D-Ribulose 5-phosphate <=> D-Xylulose 5-phosphate (R01529, EC 5.1.3.1). Catalysed by ribulose-phosphate 3-epimerase: rpe (GKIL_1322), rpe (GKIL_4240).
(5) From the product of step 3: D-Ribulose 5-phosphate <=> D-Ribose 5-phosphate. D-Ribose 5-phosphate <=> D-Ribulose 5-phosphate (R01056, EC 5.3.1.6). Catalysed by ribose 5-phosphate isomerase A: rpiA (GKIL_4239); ribose 5-phosphate isomerase B: rpiB (GKIL_0503), rpiB (GKIL_2366).
(6) D-Ribose 5-phosphate + D-Xylulose 5-phosphate <=> Sedoheptulose 7-phosphate + D-Glyceraldehyde 3-phosphate. Sedoheptulose 7-phosphate + D-Glyceraldehyde 3-phosphate <=> D-Ribose 5-phosphate + D-Xylulose 5-phosphate (R01641, EC 2.2.1.1). Catalysed by transketolase: tktA (GKIL_0015).
(7) Sedoheptulose 7-phosphate + D-Glyceraldehyde 3-phosphate <=> D-Erythrose 4-phosphate + D-Fructose 6-phosphate (R08575, EC 2.2.1.2). Catalysed by transaldolase: talA (GKIL_0362); transaldolase / glucose-6-phosphate isomerase: talA (GKIL_4246).
(8) D-Erythrose 4-phosphate + D-Xylulose 5-phosphate <=> D-Fructose 6-phosphate + D-Glyceraldehyde 3-phosphate. D-Fructose 6-phosphate + D-Glyceraldehyde 3-phosphate <=> D-Erythrose 4-phosphate + D-Xylulose 5-phosphate (R01067, EC 2.2.1.1). Catalysed by transketolase: tktA.
(9) D-Fructose 6-phosphate <=> alpha-D-Glucose 6-phosphate. alpha-D-Glucose 6-phosphate <=> D-Fructose 6-phosphate (R13199, EC 5.3.1.9). Catalysed by glucose-6-phosphate isomerase: pgi (GKIL_0163); transaldolase / glucose-6-phosphate isomerase: talA.
(10) alpha-D-Glucose 6-phosphate <=> beta-D-Glucose 6-phosphate (R02739, EC 5.3.1.9). Catalysed by glucose-6-phosphate isomerase: pgi; transaldolase / glucose-6-phosphate isomerase: talA.

Further reactions
* D-Fructose 1,6-bisphosphate <=> D-Glyceraldehyde 3-phosphate. D-Fructose 1,6-bisphosphate <=> Glycerone phosphate + D-Glyceraldehyde 3-phosphate (R01068, EC 4.1.2.13). Catalysed by fructose-bisphosphate aldolase, class I: fbaB (GKIL_1028); fructose-bisphosphate aldolase, class II: fbaA (GKIL_2128); fructose-bisphosphate aldolase, class I: fbaB (GKIL_4242).
* 2-Dehydro-3-deoxy-6-phospho-D-gluconate <=> D-Glyceraldehyde 3-phosphate + Pyruvate (R05605, EC 4.1.2.14). Catalysed by 2-dehydro-3-deoxyphosphogluconate aldolase / (4S)-4-hydroxy-2-oxoglutarate aldolase: eda (GKIL_0956).
* D-Ribose 5-phosphate <=> 5-Phospho-alpha-D-ribose 1-diphosphate. ATP + D-Ribose 5-phosphate <=> AMP + 5-Phospho-alpha-D-ribose 1-diphosphate (R01049, EC 2.7.6.1). Catalysed by ribose-phosphate pyrophosphokinase: prsA (GKIL_2268).
* D-Xylulose 5-phosphate => D-Glyceraldehyde 3-phosphate. D-Xylulose 5-phosphate + Orthophosphate <=> Acetyl phosphate + D-Glyceraldehyde 3-phosphate + H2O (R01621, EC 4.1.2.9). Catalysed by xylulose-5-phosphate/fructose-6-phosphate phosphoketolase: GKIL_2376.
* D-Fructose 1,6-bisphosphate => D-Fructose 6-phosphate. D-Fructose 1,6-bisphosphate + H2O <=> D-Fructose 6-phosphate + Orthophosphate (R00762, EC 3.1.3.11). Catalysed by fructose-1,6-bisphosphatase I: fbp (GKIL_3444); fructose-1,6-bisphosphatase II / sedoheptulose-1,7-bisphosphatase: glpX (GKIL_2166).
* alpha-D-Glucose 6-phosphate <=> beta-D-Fructose 6-phosphate (R02740, EC 5.3.1.9). Catalysed by glucose-6-phosphate isomerase: pgi; transaldolase / glucose-6-phosphate isomerase: talA.
* D-Gluconic acid => 6-Phospho-D-gluconate. ATP + D-Gluconic acid <=> ADP + 6-Phospho-D-gluconate (R01737, EC 2.7.1.12). Catalysed by gluconokinase: gntK (GKIL_2184).
* D-Ribose <=> D-Ribose 5-phosphate. ATP + D-Ribose <=> ADP + D-Ribose 5-phosphate (R01051, EC 2.7.1.15). Catalysed by ribokinase: rbsK (GKIL_2495).
* alpha-D-Ribose 1-phosphate <=> D-Ribose 5-phosphate (R01057, EC 5.4.2.2). Catalysed by phosphoglucomutase: pgm (GKIL_4070).
* beta-D-Glucose <=> D-Glucono-1,5-lactone. beta-D-Glucose + NAD+ <=> D-Glucono-1,5-lactone + NADH + H+ (R01520, EC 1.1.1.47). Catalysed by glucose 1-dehydrogenase: gdh (GKIL_4238).
* beta-D-Glucose <=> D-Glucono-1,5-lactone. beta-D-Glucose + NADP+ <=> D-Glucono-1,5-lactone + NADPH + H+ (R01521, EC 1.1.1.47). Catalysed by glucose 1-dehydrogenase: gdh.
* 2-Deoxy-D-ribose 5-phosphate <=> D-Glyceraldehyde 3-phosphate. 2-Deoxy-D-ribose 5-phosphate <=> D-Glyceraldehyde 3-phosphate + Acetaldehyde (R01066, EC 4.1.2.4). Catalysed by deoxyribose-phosphate aldolase: deoC (GKIL_1095).
* Deoxyribose <=> 2-Deoxy-D-ribose 5-phosphate. 2-Deoxy-D-ribose 5-phosphate + ADP <=> Deoxyribose + ATP (R02750, EC 2.7.1.15). Catalysed by ribokinase: rbsK.

Modules complete in this genome
* Pentose phosphate pathway (Pentose phosphate cycle) (M00004)
* PRPP biosynthesis, ribose-5P => PRPP (M00005)
* Pentose phosphate pathway, oxidative phase, glucose-6P => ribulose-5P (M00006)
* Pentose phosphate pathway, non-oxidative phase, fructose-6P => ribose-5P (M00007)
